Hexose metabolism in Oryza rufipogon

Class: Carbohydrate metabolism. Proteins placed by automatic annotation (unreviewed entries).

Member: aldose 1-epimerase (EC 5.1.3.3). Genes: ORW1943Ba0077G13.2 (F2QA79), ORW1943Ba0077G13.3 (F2QA80), ORUFI02G22720 (A0A0E0NGT6), ORUFI03G20120 (A0A0E0NVU4), ORUFI04G16190 (A0A0E0PA24), ORUFI10G02720 (A0A0E0QWD9)
  alpha-D-glucose = beta-D-glucose [RHEA:10264]
Member: hexokinase (EC 2.7.1.1); glucokinase (EC 2.7.1.2). Genes: ORUFI01G06320 (A0A0E0MSH0), ORUFI01G32390 (A0A0E0N1V5), ORUFI01G33540 (A0A0E0N299), ORUFI01G46960 (A0A0E0N7H0), ORUFI05G06160 (A0A0E0PIG6), ORUFI05G15420 (A0A0E0PLP9), ORUFI05G24650 (A0A0E0PQ47), ORUFI05G25500 (A0A0E0PQF4), ORUFI07G06340 (A0A0E0Q5A7), ORUFI07G12910 (A0A0E0Q7L3)
  D-glucose + ATP = D-glucose 6-phosphate + ADP + H(+) [RHEA:17825]
  a D-hexose + ATP = a D-hexose 6-phosphate + ADP + H(+) [RHEA:22740]
  D-fructose + ATP = D-fructose 6-phosphate + ADP + H(+) [RHEA:16125]
